# RNA processing > pre-mRNA splicing > U2-type-intron-specific major spliceosome > U5 small nuclear ribonucleoprotein particle (snRNP) > protein factor (PRPF6/PRP1/STA1)

Organism: Lolium perenne
Source: MapMan bin assignment (PLAZA 5.0)

Genes assigned to this bin (1):
- V3.Lp_chr1_0G9284

Identifier: 16.2.1.4.5
Parent bin: RNA processing > pre-mRNA splicing > U2-type-intron-specific major spliceosome > U5 small nuclear ribonucleoprotein particle (snRNP)
